Peptidoglycan biosynthesis I

Organism: Picea abies
Source: Plant Reactome R-PAB-1119436

Inferred computationally, by protein orthology, from the curated rice pathway; names of forms and residue numbers follow that pathway's proteins.

Parent pathway: Carbohydrate metabolism

Steps, following the curated links (steps without a link are placed after those that make their inputs):

Step 1. UDP-N-acetylmuramoylalanine--D-glutamate ligase
UDP-N-acetylmuramoyl-L-alanine + D-Glu + ATP -> UDP-N-acetylmuramoyl-L-alanyl-D-glutamate + Pi + ADP
Takes place in: cytosol
Catalyst: MA_961480g0010, UDP-N-acetylmuramoylalanine-D-glutamate ligase activity (EC 6.3.2.9)
Where:
  D-Glu = D-glutamic acid
  UDP-N-acetylmuramoyl-L-alanyl-D-glutamate = UDP-N-acetylmuramoyl-L-alanyl-D-glutamic acid
Followed by: step 2

Step 2. UDP-N-acetylmuramoylalanyl-D-glutamate--2,6-diaminopimelate ligase
UDP-N-acetylmuramoyl-L-alanyl-D-glutamate + meso-diaminopimelate + ATP -> UDP-N-acetylmuramoyl-L-alanyl-D-glutamyl-meso-2,6-diaminoheptanedioate + Pi + ADP
Takes place in: cytosol
Catalyst: MA_961480g0010, UDP-N-acetylmuramoylalanine-D-glutamate ligase activity (EC 6.3.2.9)
Where:
  meso-diaminopimelate = meso-2,6-diaminopimelic acid
  UDP-N-acetylmuramoyl-L-alanyl-D-glutamyl-meso-2,6-diaminoheptanedioate = UDP-N-acetylmuramoyl-L-alanyl-D-gamma-glutamyl-meso-2,6-diaminoheptanedioic acid
Followed by: step 3

Step 3. UDP-N-acetylmuramoylalanyl-D-glutamyl-2,6-diaminopimelate--D-alanyl- D-alanine ligase
UDP-N-acetylmuramoyl-L-alanyl-D-glutamyl-meso-2,6-diaminoheptanedioate [cytosol] + D-alanyl-D-alanine [cytoplasm] + ATP [cytosol] -> a UDP-N-acetylmuramoyl-pentapeptide [cytosol] + Pi [cytosol] + ADP [cytosol]
Catalyst: MA_961480g0010 [cytosol], UDP-N-acetylmuramoylalanine-D-glutamate ligase activity (EC 6.3.2.9)

Step 4. UDP-N-acetylglucosamine 1-carboxyvinyltransferase
UDP-GlcNAc + PEP -> UDP-GlcNAc-enolpyruvate + Pi
Takes place in: cytosol
Catalyst: UDP-N-acetylglucosamine 1-carboxyvinyltransferase., UDP-N-acetylglucosamine 1-carboxyvinyltransferase activity (EC 2.5.1.7)
Where:
  UDP-GlcNAc = UDP-N-acetyl-alpha-D-glucosamine(2-)
  PEP = phosphonatoenolpyruvate
  UDP-GlcNAc-enolpyruvate = UDP-N-acetyl-3-O-(1-carboxyvinyl)-D-glucosamine
  UDP-N-acetylglucosamine 1-carboxyvinyltransferase. = any of Homologues of UDP-N-acetylglucosamine transferase subunit ALG13 (LOC_OS02G26814.1), MA_59109g0010
  Homologues of UDP-N-acetylglucosamine transferase subunit ALG13 (LOC_OS02G26814.1) = any of MA_19213g0010, MA_123198g0010, MA_183203g0010

Members (5): MA_123198g0010, MA_183203g0010, MA_19213g0010, MA_59109g0010, MA_961480g0010